ethanol degradation I

Organism: Zea mays CML277
Source: MaizeGDB_E2P2_CML277 E2P2 pathway table (computationally predicted pathway/genome database)

Identifier: ETOH-ACETYLCOA-ANA-PWY
Synonyms: acetyl-CoA biosynthesis (from alcohol)
Pathway class: Ethanol Degradation
Evidence in the reference record: experimental

Summary (from the reference record of this pathway):
Notes on this pathway in Arabidopsis,: The existence of this pathway remains uncertain. Organisms can use ethanol as a carbon source. Ethanol is oxidized to acetate through acetaldehyde by alcohol dehydrogenase (ADH) and acetaldehyde dehydrogenase (ALDH) [PMID 15215500]. From our literature searches, it is unclear whether acetaldehyde is converted into acetate, acetyl-CoA, both or neither, and we have failed to find reports of enzymes able to catalyze those activities in Arabidopsis, therefore, until additional evidence becomes available, this pathway will remain 'computational'. Note that both ethanol and acetaldehyde have deleterious effects on Arabidopsis growth [PMID 15215500, 15215505].

Reactions in order:
1. ethanol + NAD+ <=> acetaldehyde + NADH + H+ (EC 1.1.1.1; ALCOHOL-DEHYDROG-RXN)
   enzyme: alcohol dehydrogenase, encoded by Zm00024ab007160, Zm00024ab007170, Zm00024ab026980, Zm00024ab027000, Zm00024ab057320, Zm00024ab171420, Zm00024ab188810, Zm00024ab263300
2. acetaldehyde + coenzyme A + NAD+ <=> acetyl-CoA + NADH + H+ (EC 1.2.1.10; ACETALD-DEHYDROG-RXN)
   no enzyme is linked to this step in the database

Genes (8): Zm00024ab007160, Zm00024ab007170, Zm00024ab026980, Zm00024ab027000, Zm00024ab057320, Zm00024ab171420, Zm00024ab188810, Zm00024ab263300
